Alternaria fragaria BMP3062 (Altfr1)
====================================

Carbohydrate-active enzymes of this genome, by CAZy family (JGI protein ids).
Taxonomy ID: 5598
Lineage: cellular organisms; Eukaryota; Opisthokonta; Fungi; Dikarya; Ascomycota; saccharomyceta; Pezizomycotina; leotiomyceta; dothideomyceta; Dothideomycetes; Pleosporomycetidae; Pleosporales; Pleosporineae; Pleosporaceae
PMID: 25887485
Glycoside Hydrolases (GH) in 293 proteins; GlycosylTransferases (GT) in 112 proteins; Polysaccharide Lyases (PL) in 26 proteins; Carbohydrate Esterases (CE) in 49 proteins; Auxiliary Activitys (AA) in 121 proteins; Carbohydrate-Binding Modules (CBM) in 70 proteins

GH1
  242220
  237202
  244425
GH2
  239437
  243206
  242709
  233712
  233961
  233185
  235770
GH3
  234902
  233299
  240789
  240727
  242504
  237024
  233690
  234832
  239206
  241588
  233691
  233958
  239518
  242592
  237600
  239145
  236679
  244436
  233288
GH5
  238793
  236104
  242881
  239377
  240572
  239593
  244131
  244450
  241145
  243654
  243334
  234652
  234569
  240166
  245029
  244128
  241998
  236279
  241925
  243217
GH6
  238174
  240512
  238450
GH7
  236731
  236600
  242206
  244856
GH10
  236981
  241403
  236837
  243493
  239937
  238344
GH11
  240273
  242664
  245271
  243457
  242303
GH12
  244637
  234207
  239981
  236141
  243826
GH13
  240342
  240528
  241298
  236542
  245286
GH13+CBM20
  238195
GH13+GH133
  233685
GH15
  236347
  242698
GH16
  241768
  235318
  237109
  237096
  244333
  235999
  239539
  242353
  233231
  240762
  238277
  240902
  235188
  235594
  243120
  242032
GH17
  243361
  240080
  234342
  239650
  244476
  235642
  240838
  244147
GH17+CBM18
  236873
GH18
  233338
  244010
  245045
  242793
  234165
  233485
  235828
  237037
GH20
  243103
  241727
  233770
GH27
  244107
  235079
GH27+CBM35
  242985
GH27+CBMnc
  233960
GH28
  244012
  241226
  241581
  243587
  236826
  239617
  245335
  235964
  233892
GH30
  234228
  238022
  242369
GH31
  236976
  239926
  236503
  241481
  243140
  241098
  244810
  239830
  241983
GH32
  242896
  242370
  235207
GH33
  241120
GH35
  237076
  238456
  233784
  234038
  245118
  243586
GH36
  244027
  236079
GH37
  241754
  241221
GH38
  234270
GH43
  245102
  233348
  237082
  239452
  239639
  235732
  240023
  241399
  244570
  241379
GH43+CBM35
  244961
  235302
GH43+CBM91
  240405
  242721
  242548
  239510
  237549
GH43+CBMnc
  236160
GH43+GH43
  237243
GH45
  244954
  237988
GH45+CBM1
  241890
GH47
  240442
  234876
  240108
  243300
  240030
  240026
  244242
  234450
  233808
  244477
GH51
  244824
  235084
GH53
  243997
GH54+CBM42
  233433
GH55
  243231
  237424
  241007
  245010
GH62
  244761
  243229
GH63
  242987
  234030
GH64
  239094
GH65+CBMnc
  244272
GH67
  234935
GH71
  242191
GH72
  233717
  234054
  242186
  237613
GH72+CBM43
  238955
  241868
GH76
  240255
  244421
  240087
  243813
  233235
  243918
  240839
  242574
  236167
GH78
  233352
  237080
  238759
  233223
  239592
  244536
  236871
GH79
  241922
  241444
  243892
GH81
  244676
  244675
  239669
GH85
  237751
GH88
  238612
  236824
  243655
GH92
  244346
  241377
  238261
  241827
  234981
GH93
  240769
  233975
GH94
  244887
GH95
  235078
  245313
GH105
  237113
  241742
  244490
GH114
  236658
  234346
GH115
  235086
  236487
GH125
  234912
  240148
  242310
GH128
  245122
  237434
  235693
  239674
  234196
  233535
GH131
  237014
  245347
GH132
  234749
GH134
  236821
GH135
  235922
  234924
GH142
  243796
GH152
  239438
GH154
  238610
  241941
  243910
GHnc
  241602
  244952
  242715
  242788
  233214
  241601
  234987
  242623
GT1
  241321
  238865
  242882
  236836
  233493
  238962
  244572
  245162
  237021
  237156
  245321
  235991
GT2
  244317
  239505
  233926
  245303
  244407
  237270
  239384
  235803
  234808
  235311
  234414
  237566
  235310
  237095
  233940
  238502
  236551
  244093
  235315
GT3
  237189
GT4
  238392
  234733
  236660
  238027
  245018
  238912
GT8
  238241
  238091
  241628
  241726
  242583
  237090
GT15
  243582
  234759
  237246
  236652
GT20
  236107
  240132
  235138
GT21
  237194
GT22
  236914
  234978
  242289
  239523
GT24
  238637
GT31
  234151
GT32
  242454
  240745
  238305
  242581
  235901
  235656
GT33
  236631
GT34
  239323
  238472
  243744
GT35
  242905
GT39
  236466
  236320
  239875
GT41
  239466
GT48
  241869
GT50
  241788
GT55
  240735
GT57
  240677
  240285
GT58
  237350
GT59
  241337
GT62
  234986
  234753
  242184
GT66
  235911
GT69
  235869
  243028
  237147
GT71
  237184
  245127
GT90
  244183
  233614
  239754
GTnc
  243243
  242689
  235998
  240747
  244442
  244721
  237989
  242624
  239009
  240067
  243356
  237636
  236768
  237381
  233229
  244188
  242058
  237187
  240850
  236759
PL1
  244220
  239761
  238963
  236416
  236868
  234554
  237691
  234630
  234067
  237010
PL1+CBM1
  239948
PL3
  240091
  236956
  240734
  233663
  237284
  241126
  244688
PL4
  242062
  236468
  239081
  245241
PL9
  241105
PL11
  243224
PL26
  238251
PL42
  242371
CE1
  243495
  244090
  242236
  235087
CE2
  235248
CE3
  240376
  244203
  239512
CE4
  244225
  234784
  237819
  238853
  234416
CE4+CBM18+CBM18+CBM18
  235804
CE5
  235301
  241222
  242053
  233967
  236067
  238494
  240787
  239762
  236150
  239462
  239768
  240965
CE8
  239759
  239362
  234772
CE8+CE8+CE8+CE8
  237437
CE9
  233678
  234901
CE12
  240357
  245178
  239096
  235349
CE15
  242780
  237761
CE16
  234381
  234886
CEnc
  244292
  241760
  237175
AA1
  241677
  233267
  244757
  238619
  243843
  242466
  241653
  243328
  234171
AA2
  243326
  233402
  233563
  244994
  241314
AA3
  241817
  241822
  238756
  233730
  244990
  241092
  237719
  238987
  237713
  244433
  242151
  241515
  242469
  238605
  238021
  240940
  236294
  241410
  239817
  244350
  238123
  245180
  240980
  240840
  234070
  236785
  245306
  241189
  242534
  242367
  239934
  242152
  244716
  237269
  234485
  237899
  236803
  238126
  243413
AA4
  233710
  241821
  243658
AA5
  241265
  243382
  244883
  241128
AA6
  245055
AA7
  235641
  244522
  233718
  237398
  243386
  244254
AA8
  239241
AA8+AA12
  236428
  244865
AA8+AA3
  236197
AA8+AA3+CBM1
  236571
AA9
  243881
  235721
  241670
  235458
  240381
  238281
  233977
  242675
  241287
  235185
  235790
  242235
  237797
  236570
  238326
  242312
  240136
  235400
  233334
  238606
  242044
  242748
  240214
  238788
  237753
  237055
  244858
AA9+CBM1
  243963
  241465
  243327
  235099
  235000
  239982
AA11
  241269
  241777
  239336
  245210
  242267
AA12
  235509
AA13+CBM20
  238583
AA16
  238013
  240732
CBM1
  241756
  245389
CBM1+GH10
  235118
CBM1+GH5
  236947
CBM18
  235323
CBM18+CBM18
  242892
  240581
CBM18+CBM18+AA7
  242451
CBM18+CBM18+CBM18
  240777
  244665
CBM18+CBM18+CBM18+AA5
  235822
CBM18+CBM18+GH18
  243899
  240586
  241908
CBM18+CE4
  233438
CBM18+CE4+CBM18
  243010
CBM18+CE4+CBM18+CBM18
  241614
CBM18+CE4+CBM18+CBM18+CBM18
  241151
CBM18+CE4+CBM18+CBM18+CBM18+CBM18
  242361
CBM18+GH16
  234775
CBM18+GH18
  239919
CBM21
  243462
CBM32+AA5
  233744
CBM35+GH26
  241600
CBM48
  245265
  242477
CBM50
  233590
  243702
  244190
  237256
  241304
  237813
CBM50+CBM18+GH18
  241306
CBM50+CBM50
  240929
  233341
CBM50+CBM50+CBM50
  233340
  239918
CBM50+CBM50+GH55
  240587
CBM63
  240606
CBM87+CE18
  236659
CBMnc
  235654
  236592